# Polyketide sugar unit biosynthesis - Methanothrix soehngenii
KEGG pathway mcj00523
Organism: Methanothrix soehngenii (Prokaryotes > Archaea > Methanobacteriota > Methanothrix)
The steps and any description are KEGG's general ones. This genome's genes are matched to them by orthology.
Class: Metabolism > Metabolism of terpenoids and polyketides

dTDP-L-Rha biosynthesis, Glc-1P => dTDP-L-Rha (module M00793, complete in this genome)
(1) D-Glucose 1-phosphate => dTDP-glucose. dTTP + D-Glucose 1-phosphate <=> Diphosphate + dTDP-glucose (R02328, EC 2.7.7.24). Catalysed by glucose-1-phosphate thymidylyltransferase: rfbA (MCON_2594), MCON_2583; UDP-N-acetylglucosamine diphosphorylase / glucose-1-phosphate thymidylyltransferase / UDP-N-acetylgalactosamine diphosphorylase / glucosamine-1-phosphate N-acetyltransferase / galactosamine-1-phosphate N-acetyltransferase: glmU (MCON_2572).
(2) dTDP-glucose => dTDP-4-oxo-6-deoxy-D-glucose. dTDP-glucose <=> dTDP-4-oxo-6-deoxy-D-glucose + H2O (R06513, EC 4.2.1.46). Catalysed by dTDP-glucose 4,6-dehydratase: rfbB (MCON_2593).
(3) dTDP-4-oxo-6-deoxy-D-glucose <=> dTDP-4-dehydro-beta-L-rhamnose (R06514, EC 5.1.3.13). Catalysed by dTDP-4-dehydrorhamnose 3,5-epimerase: MCON_0485, rfbC (MCON_2590).
(4) dTDP-4-dehydro-beta-L-rhamnose => dTDP-L-rhamnose. dTDP-L-rhamnose + NADP+ <=> dTDP-4-dehydro-beta-L-rhamnose + NADPH + H+ (R02777, EC 1.1.1.133). Catalysed by dTDP-4-dehydrorhamnose reductase: rfbD (MCON_2591).

Compounds on the reference map, across all species
D-Glucose 1-phosphate; dTDP-4-dehydro-beta-L-rhamnose; dTDP-glucose; dTDP-6-deoxy-beta-L-talose; dTDP-L-rhamnose; dTDP-4-amino-4,6-dideoxy-D-glucose; dTDP-D-glucuronate; dTDP-3,4-dioxo-2,6-dideoxy-D-glucose; dTDP-D-fucose; dTDP-4-dimethylamino-4,6-dideoxy-5-C-methyl-D-allose; dTDP-4-oxo-5-C-methyl-L-rhamnose; dTDP-4-amino-4,6-dideoxy-5-C-methyl-D-allose; dTDP-4-oxo-6-deoxy-D-glucose; dTDP-3-oxo-6-deoxy-D-glucose; dTDP-3-oxo-4,6-dideoxy-D-glucose; dTDP-3-amino-3,4,6-trideoxy-D-glucose; dTDP-D-desosamine; dTDP-6-deoxy-D-allose; dTDP-3-methyl-4-oxo-2,6-dideoxy-L-allose; dTDP-L-mycarose; Maltol; dTDP-L-megosamine; dTDP-L-olivose; dTDP-L-oleandrose; dTDP-4-oxo-2,6-dideoxy-D-glucose; dTDP-3-amino-3,6-dideoxy-D-glucose; dTDP-4-oxo-6-deoxy-D-allose; dTDP-4-oxo-2,6-dideoxy-L-mannose; dTDP-4-oxo-2,6-dideoxy-D-allose; dTDP-D-mycaminose; dTDP-3-amino-2,3,6-trideoxy-4-keto-D-glucose; dTDP-5-dimethyl-L-lyxose; dTDP-3-oxo-2,6-dideoxy-D-glucose; dTDP-2,6-dideoxy-D-kanosamine; dTDP-D-angolosamine; dTDP-4-oxo-2,3,6-trideoxy-D-glucose; dTDP-4-amino-2,3,4,6-tetradeoxy-D-glucose; dTDP-D-forosamine; dTDP-3-methyl-4-oxo-2,6-dideoxy-D-glucose; dTDP-3-amino-3,6-dideoxy-alpha-D-galactopyranose; dTDP-3-dimethylamino-3,6-dideoxy-alpha-D-galactopyranose; dTDP-3-dehydro-6-deoxy-alpha-D-galactopyranose; dTDP-3-acetamido-3,6-dideoxy-alpha-D-galactopyranose; dTDP-alpha-D-fucofuranose; dTDP-3-O-methyl-4-oxo-2,6-dideoxy-L-mannose; dTDP-3-N,N-dimethylamino-2,3,6-trideoxy-4-keto-D-glucose; dTDP-3-N,N-dimethylamino-4-oxo-2,3,6-trideoxy-L-allose; dTDP-4-hydroxyamino-4,6-dideoxy-alpha-D-glucose; dTDP-4-deoxy-4-thio-alpha-D-digitoxose; dTDP-3-O-methyl-beta-L-rhamnose; dTDP-4-oxo-alpha-D-xylose; dTDP-4-oxo-2-deoxy-alpha-D-pentos-2-ene; dTDP-4-oxo-2-deoxy-beta-L-xylose; dTDP-4-amino-2,4-dideoxy-beta-L-xylose; dTDP-4-methylamino-2,4-dideoxy-beta-L-xylose; dTDP-4-ethylamino-3-O-methyl-2,4-dideoxy-L-threo-pentopyranose; dTDP-3-methyl-4-oxo-alpha-D-ribopyranose; dTDP-madurosamine

Modules complete in this genome
- dTDP-L-Rha biosynthesis, Glc-1P => dTDP-L-Rha (M00793)

Related pathways
- Novobiocin biosynthesis; Amino sugar and nucleotide sugar metabolism; Streptomycin biosynthesis
